MapMan bin: RNA biosynthesis > transcriptional regulation > WRKY transcription factor activity > WRKY-regulatory transcriptional co-factor (VQ)
Species: Secale cereale
Database: MapMan bin assignment (PLAZA 5.0)
Identifier: 15.5.22.2
Parent bin: RNA biosynthesis > transcriptional regulation > WRKY transcription factor activity

Genes assigned to this bin (7):
GWHGASIY002415, GWHGASIY004382, GWHGASIY004385, GWHGASIY014328, GWHGASIY015788, GWHGASIY037564, GWHGASIY043340
